# Pyruvate metabolism - Cupriavidus malaysiensis
KEGG pathway cup00620
Organism: Cupriavidus malaysiensis (Prokaryotes > Bacteria > Betaproteobacteria > Cupriavidus)
The steps and any description are KEGG's general ones. This genome's genes are matched to them by orthology.
Class: Metabolism > Carbohydrate metabolism

Pyruvate oxidation, pyruvate => acetyl-CoA (module M00307, complete in this genome):
(1) Pyruvate + Thiamin diphosphate => 2-(alpha-Hydroxyethyl)thiamine diphosphate. Pyruvate + Thiamin diphosphate <=> 2-(alpha-Hydroxyethyl)thiamine diphosphate + CO2 (R00014, EC 1.2.4.1). Catalysed by pyruvate dehydrogenase E1 component: BKK80_13125.
(2) 2-(alpha-Hydroxyethyl)thiamine diphosphate + Enzyme N6-(lipoyl)lysine <=> [Dihydrolipoyllysine-residue acetyltransferase] S-acetyldihydrolipoyllysine + Thiamin diphosphate (R03270, EC 1.2.4.1). Catalysed by pyruvate dehydrogenase E1 component: BKK80_13125.
(3) [Dihydrolipoyllysine-residue acetyltransferase] S-acetyldihydrolipoyllysine <=> Acetyl-CoA + Enzyme N6-(dihydrolipoyl)lysine. Acetyl-CoA + Enzyme N6-(dihydrolipoyl)lysine <=> CoA + [Dihydrolipoyllysine-residue acetyltransferase] S-acetyldihydrolipoyllysine (R02569, EC 2.3.1.12). Catalysed by pyruvate dehydrogenase E2 component (dihydrolipoyllysine-residue acetyltransferase): BKK80_13120, BKK80_20765, BKK80_31525.
Alternative to steps 1-3: Pyruvate => Acetyl-CoA. Pyruvate + CoA + NAD+ <=> Acetyl-CoA + CO2 + NADH + H+ (R00209, EC 1.2.1.104). Catalysed by pyruvate dehydrogenase E1 component: BKK80_13125; dihydrolipoyl dehydrogenase: BKK80_13110, BKK80_14555, BKK80_29170, BKK80_31530; pyruvate dehydrogenase E2 component (dihydrolipoyllysine-residue acetyltransferase): BKK80_13120, BKK80_20765, BKK80_31525.
(4) Enzyme N6-(dihydrolipoyl)lysine <=> Enzyme N6-(lipoyl)lysine. Enzyme N6-(dihydrolipoyl)lysine + NAD+ <=> Enzyme N6-(lipoyl)lysine + NADH + H+ (R07618, EC 1.8.1.4). Catalysed by dihydrolipoyl dehydrogenase: BKK80_13110, BKK80_14555, BKK80_29170, BKK80_31530.

Phosphate acetyltransferase-acetate kinase pathway, acetyl-CoA => acetate (module M00579, complete in this genome):
(1) Acetyl-CoA <=> Acetyl phosphate. Acetyl-CoA + Orthophosphate <=> CoA + Acetyl phosphate (R00230, EC 2.3.1.8). Catalysed by phosphate acetyltransferase: BKK80_05135, BKK80_30930.
(2) Acetyl phosphate <=> Acetate. ATP + Acetate <=> ADP + Acetyl phosphate (R00315, EC 2.7.2.1). Catalysed by acetate kinase: BKK80_05130.

CAM (Crassulacean acid metabolism), dark (module M00168, complete in this genome):
(1) Phosphoenolpyruvate + CO2 => Oxaloacetate. Orthophosphate + Oxaloacetate <=> H2O + Phosphoenolpyruvate + CO2 (R00345, EC 4.1.1.31). Catalysed by phosphoenolpyruvate carboxylase: BKK80_17140.
(2) Oxaloacetate <=> (S)-Malate. (S)-Malate + NAD+ <=> Oxaloacetate + NADH + H+ (R00342, EC 1.1.1.37). Catalysed by malate dehydrogenase: BKK80_15905.

Further reactions:
(S)-Malate <=> Pyruvate + CO2. (S)-Malate + NADP+ <=> Pyruvate + CO2 + NADPH + H+ (R00216, EC 1.1.1.40). Catalysed by malate dehydrogenase (oxaloacetate-decarboxylating)(NADP+): BKK80_01225, BKK80_06985, BKK80_18170.
Pyruvate <=> Phosphoenolpyruvate. ATP + Pyruvate + H2O <=> AMP + Phosphoenolpyruvate + Orthophosphate (R00199, EC 2.7.9.2). Catalysed by pyruvate, water dikinase: BKK80_10115.
Phosphoenolpyruvate => Pyruvate. ATP + Pyruvate <=> ADP + Phosphoenolpyruvate (R00200, EC 2.7.1.40). Catalysed by pyruvate kinase: BKK80_00400, BKK80_04780, BKK80_21535.
Acetyl phosphate => Acetate. Acetyl phosphate + H2O <=> Acetate + Orthophosphate (R00317, EC 3.6.1.7). Catalysed by acylphosphatase: BKK80_18845.
Acetate <=> Acetyl-CoA. ATP + Acetate + CoA <=> ADP + Acetyl-CoA + Orthophosphate (R00229, EC 6.2.1.13). Catalysed by acetate---CoA ligase (ADP-forming): BKK80_05215, BKK80_26560.
Acetate <=> Acetyl adenylate. ATP + Acetate <=> Diphosphate + Acetyl adenylate (R00316, EC 6.2.1.1). Catalysed by acetyl-CoA synthetase: BKK80_08100, BKK80_15405, BKK80_22745, BKK80_25330.
Acetyl adenylate <=> Acetyl-CoA. Acetyl adenylate + CoA <=> AMP + Acetyl-CoA (R00236, EC 6.2.1.1). Catalysed by acetyl-CoA synthetase: BKK80_08100, BKK80_15405, BKK80_22745, BKK80_25330.
Acetyl-CoA => Acetoacetyl-CoA. 2 Acetyl-CoA <=> CoA + Acetoacetyl-CoA (R00238, EC 2.3.1.16, 2.3.1.9). Catalysed by acetyl-CoA C-acetyltransferase: BKK80_02570, BKK80_10390, BKK80_11480, BKK80_12820, BKK80_12860, BKK80_25525, BKK80_26580, BKK80_29085, BKK80_30200, BKK80_34010.
Acetyl-CoA => (S)-Malate. (S)-Malate + CoA <=> Acetyl-CoA + H2O + Glyoxylate (R00472, EC 2.3.3.9). Catalysed by malate synthase: BKK80_14085.
Pyruvate => Oxaloacetate. ATP + Pyruvate + HCO3- <=> ADP + Orthophosphate + Oxaloacetate (R00344, EC 6.4.1.1). Catalysed by pyruvate carboxylase: BKK80_29070.
Pyruvate => Acetate. Pyruvate + Ubiquinone + H2O <=> Acetate + Ubiquinol + CO2 (R03145, EC 1.2.5.1). Catalysed by pyruvate dehydrogenase (quinone): BKK80_34310.
Acetate <=> Acetyl-CoA. Succinyl-CoA + Acetate <=> Acetyl-CoA + Succinate (R10343, EC 2.8.3.18). Catalysed by succinyl-CoA:acetate CoA-transferase: BKK80_13220.
Acetyl-CoA => Malonyl-CoA. ATP + Acetyl-CoA + HCO3- <=> ADP + Orthophosphate + Malonyl-CoA (R00742, EC 6.4.1.2). Catalysed by acetyl-CoA carboxylase, biotin carboxylase subunit: BKK80_18265; acetyl-CoA carboxylase carboxyl transferase subunit alpha: BKK80_09265; acetyl-CoA carboxylase carboxyl transferase subunit beta: BKK80_15785; acetyl-CoA carboxylase biotin carboxyl carrier protein: BKK80_02910, BKK80_18260, BKK80_23205; acetyl-CoA/propionyl-CoA/long-chain acyl-CoA carboxylase, biotin carboxylase, biotin carboxyl carrier protein: BKK80_12615.
Acetyl-CoA <=> Acetate. Acetyl-CoA + Propanoate <=> Acetate + Propanoyl-CoA (R00928, EC 2.8.3.1). Catalysed by propionate CoA-transferase: BKK80_16240, BKK80_30875.
Acetyl-CoA => alpha-Isopropylmalate. alpha-Isopropylmalate + CoA <=> Acetyl-CoA + 3-Methyl-2-oxobutanoic acid + H2O (R01213, EC 2.3.3.13). Catalysed by 2-isopropylmalate synthase: BKK80_07190, BKK80_10735.
(R)-Lactate => Pyruvate. (R)-Lactate + 2 Ferricytochrome c <=> Pyruvate + 2 Ferrocytochrome c + 2 H+ (R00197, EC 1.1.2.4). Catalysed by D-lactate dehydrogenase (cytochrome): BKK80_17855.
Phosphoenolpyruvate => Pyruvate. Nucleoside triphosphate + Pyruvate <=> NDP + Phosphoenolpyruvate (R02320, EC 2.7.1.40). Catalysed by pyruvate kinase: BKK80_00400, BKK80_04780, BKK80_21535.
Oxaloacetate <=> Phosphoenolpyruvate. GTP + Oxaloacetate <=> GDP + Phosphoenolpyruvate + CO2 (R00431, EC 4.1.1.32). Catalysed by phosphoenolpyruvate carboxykinase (GTP): BKK80_01025.
Oxaloacetate <=> Phosphoenolpyruvate. ITP + Oxaloacetate <=> IDP + Phosphoenolpyruvate + CO2 (R00726, EC 4.1.1.32). Catalysed by phosphoenolpyruvate carboxykinase (GTP): BKK80_01025.
(S)-Malate <=> Fumarate. (S)-Malate <=> Fumarate + H2O (R01082, EC 4.2.1.2). Catalysed by fumarate hydratase, class I: BKK80_15410; fumarate hydratase, class II: fumC (BKK80_21450), BKK80_34475.
(S)-Lactate => Pyruvate. (S)-Lactate + 2 Ferricytochrome c <=> Pyruvate + 2 Ferrocytochrome c + 2 H+ (R00196, EC 1.1.2.3). Catalysed by L-lactate dehydrogenase (cytochrome): BKK80_23735.
Acetaldehyde <=> Acetyl-CoA. Acetaldehyde + CoA + NAD+ <=> Acetyl-CoA + NADH + H+ (R00228, EC 1.2.1.10). Catalysed by acetaldehyde dehydrogenase: BKK80_05265.
Acetaldehyde <=> Acetate. Acetaldehyde + NAD+ + H2O <=> Acetate + NADH + H+ (R00710, EC 1.2.1.3). Catalysed by aldehyde dehydrogenase (NAD+): BKK80_06165, BKK80_10510.
Acetaldehyde <=> Acetate. Acetaldehyde + NADP+ + H2O <=> Acetate + NADPH + H+ (R00711, EC 1.2.1.-). Catalysed by aldehyde dehydrogenase: BKK80_28095.
Ethanol <=> Acetaldehyde. Ethanol + NAD+ <=> Acetaldehyde + NADH + H+ (R00754, EC 1.1.1.1). Catalysed by S-(hydroxymethyl)glutathione dehydrogenase / alcohol dehydrogenase: BKK80_23490, BKK80_25460, BKK80_32880; alcohol dehydrogenase, propanol-preferring: BKK80_15350, BKK80_31200.
(R)-S-Lactoylglutathione => (R)-Lactate. (R)-S-Lactoylglutathione + H2O <=> Glutathione + (R)-Lactate (R01736, EC 3.1.2.6). Catalysed by hydroxyacylglutathione hydrolase: BKK80_00265, BKK80_15205.
(R)-Lactaldehyde <=> Methylglyoxal. (R)-Lactaldehyde + NAD+ <=> Methylglyoxal + NADH + H+ (R02527, EC 1.1.1.79). Catalysed by glyoxylate/hydroxypyruvate reductase: BKK80_01955, BKK80_02630, BKK80_21515.
(R)-S-Lactoylglutathione <=> Methylglyoxal. (R)-S-Lactoylglutathione <=> Glutathione + Methylglyoxal (R02530, EC 4.4.1.5). Catalysed by lactoylglutathione lyase: BKK80_04295.
Ethanol => Acetaldehyde. Ethanol + Ubiquinone <=> Acetaldehyde + Ubiquinol (R09479, EC 1.1.5.5). Catalysed by alcohol dehydrogenase (quinone), cytochrome c subunit: BKK80_11100, BKK80_20455.

Other genes on the map:
BKK80_15690: D-glycerate dehydrogenase [K00090; EC 1.1.1.79, 1.1.1.81, 1.1.1.215]

Compounds on the reference map, across all species:
Pyruvate; Acetyl-CoA; Acetate; Oxaloacetate; Succinate; Formate; Thiamin diphosphate; Phosphoenolpyruvate; Malonyl-CoA; Acetaldehyde; Fumarate; (S)-Malate; (S)-Lactate; Acetyl phosphate; (R)-Lactate; Acetoacetyl-CoA; (S)-Lactaldehyde; Ethanol; Methylglyoxal; (R)-Lactaldehyde; (R)-2-Hydroxybutane-1,2,4-tricarboxylate; (R)-2-Ethylmalate; alpha-Isopropylmalate; Acetylenedicarboxylate; (R)-S-Lactoylglutathione; 2-Hydroxyethylenedicarboxylate; 2-(alpha-Hydroxyethyl)thiamine diphosphate; Acetyl adenylate; 2-Propylmalate; Enzyme N6-(lipoyl)lysine; Enzyme N6-(dihydrolipoyl)lysine; [Dihydrolipoyllysine-residue acetyltransferase] S-acetyldihydrolipoyllysine

Modules complete in this genome:
Phosphate acetyltransferase-acetate kinase pathway, acetyl-CoA => acetate (M00579)
CAM (Crassulacean acid metabolism), dark (M00168)
Pyruvate oxidation, pyruvate => acetyl-CoA (M00307)

Related pathways:
Glycolysis / Gluconeogenesis; Citrate cycle (TCA cycle); Fatty acid biosynthesis; Alanine, aspartate and glutamate metabolism; Glycine, serine and threonine metabolism; Valine, leucine and isoleucine biosynthesis; Lysine biosynthesis; Glyoxylate and dicarboxylate metabolism; Propanoate metabolism; Butanoate metabolism; Nicotinate and nicotinamide metabolism; Biosynthesis of enediyne antibiotics
